FMN biosynthesis in Roseateles saccharophilus

Class: Cofactor biosynthesis. Proteins placed by automatic annotation (unreviewed entries).

Sub-pathway: FMN from riboflavin (ATP route)
Step 1 of 1: riboflavin kinase (EC 2.7.1.26); FAD synthase (EC 2.7.7.2). Genes: EV671_100889 (A0A4R3V9V9)
  riboflavin + ATP = FMN + ADP + H(+) [RHEA:14357]
  FMN + ATP + H(+) = FAD + diphosphate [RHEA:17237]
